Organism: Rosa multiflora
Source: RmultifloraCyc enzyme list, placed on PMN pathways by enzyme name (computationally predicted pathway/genome database)

Reaction steps:
1. L-arginine + H+ => agmatine + CO2 (EC 4.1.1.19; location: periplasm (sensu Gram-negative Bacteria), cytosol)
   enzyme: arginine decarboxylase, biosynthetic, encoded by RMU_SC0000361.1_G000052, RMU_SC0001074.1_G000007, RMU_CO8130434.1_G000001, RMU_SC0009095.1_G000007, RMU_CO8357213.1_G000001
2. H2O + agmatine => ammonium + N-carbamoylputrescine (EC 3.5.3.12)
   enzyme: agmatine deaminase, encoded by RMU_SC0018187.1_G000001, RMU_SC0001017.1_G000016, RMU_SC0025350.1_G000012, RMU_SC0001533.1_G000013, RMU_CO8327535.1_G000001, RMU_SC0005026.1_G000004
3. 2 H+ + N-carbamoylputrescine + H2O => putrescine + CO2 + ammonium (EC 3.5.1.53)
   enzyme: N-carbamoylputrescine amidohydrolase, encoded by RMU_SC0001035.1_G000083
4. H2O + L-arginine => urea + L-ornithine (EC 3.5.3.1)
   enzyme: arginase, encoded by RMU_SC0014735.1_G000001, RMU_SC0004624.1_G000004, RMU_SC0004624.1_G000006
5. L-ornithine + H+ => putrescine + CO2 (EC 4.1.1.17)
   enzyme: ornithine decarboxylase, encoded by RMU_SC0001459.1_G000007, RMU_SC0001527.1_G000018, RMU_SC0028785.1_G000001, RMU_SC0001863.1_G000009, RMU_SC0002489.1_G000031, RMU_SC0004876.1_G000007, RMU_SC0004876.1_G000010, RMU_SSC0000053.1_G000006, RMU_CO8388845.1_G000001, RMU_SC0012870.1_G000009
6. S-adenosyl-L-methionine + H+ => S-adenosyl 3-(methylsulfanyl)propylamine + CO2 (EC 4.1.1.50)
   enzyme: S-adenosylmethionine decarboxylase, encoded by RMU_CO8473325.1_G000001, RMU_SC0001837.1_G000002, RMU_SC0003265.1_G000008, RMU_SSC0000432.1_G000023
7. putrescine + S-adenosyl 3-(methylsulfanyl)propylamine => H+ + spermidine + S-methyl-5'-thioadenosine (EC 2.5.1.16)
   enzyme: spermidine synthase, encoded by RMU_SC0015522.1_G000006, RMU_SC0000082.1_G000085, RMU_SC0015881.1_G000007, RMU_SC0037536.1_G000001, RMU_SC0037537.1_G000001, RMU_SC0002040.1_G000029, RMU_SC0002888.1_G000005, RMU_SC0004494.1_G000004
8. spermidine + S-adenosyl 3-(methylsulfanyl)propylamine => H+ + spermine + S-methyl-5'-thioadenosine (EC 2.5.1.22)
   enzyme: spermine synthase, encoded by RMU_SC0004494.1_G000004

Genes (37): RMU_SC0000361.1_G000052, RMU_SC0001074.1_G000007, RMU_CO8130434.1_G000001, RMU_SC0009095.1_G000007, RMU_CO8357213.1_G000001, RMU_SC0018187.1_G000001, RMU_SC0001017.1_G000016, RMU_SC0025350.1_G000012, RMU_SC0001533.1_G000013, RMU_CO8327535.1_G000001, RMU_SC0005026.1_G000004, RMU_SC0001035.1_G000083, RMU_SC0014735.1_G000001, RMU_SC0004624.1_G000004, RMU_SC0004624.1_G000006, RMU_SC0001459.1_G000007, RMU_SC0001527.1_G000018, RMU_SC0028785.1_G000001, RMU_SC0001863.1_G000009, RMU_SC0002489.1_G000031, RMU_SC0004876.1_G000007, RMU_SC0004876.1_G000010, RMU_SSC0000053.1_G000006, RMU_CO8388845.1_G000001, RMU_SC0012870.1_G000009, RMU_CO8473325.1_G000001, RMU_SC0001837.1_G000002, RMU_SC0003265.1_G000008, RMU_SSC0000432.1_G000023, RMU_SC0015522.1_G000006, RMU_SC0000082.1_G000085, RMU_SC0015881.1_G000007, RMU_SC0037536.1_G000001, RMU_SC0037537.1_G000001, RMU_SC0002040.1_G000029, RMU_SC0002888.1_G000005, RMU_SC0004494.1_G000004

The pathway described above is: superpathway of polyamine biosynthesis II

Identifier: POLYAMINSYN3-PWY
Synonyms: polyamn
Pathway class: Amide, Amidine, Amine, and Polyamine Biosynthesis
Sub-pathways: spermidine biosynthesis I; putrescine biosynthesis III; putrescine biosynthesis II
Evidence in the reference record: computational

Summary (from the reference record of this pathway):
The polyamines (the most common of which are putrescine, spermidine, and spermine) are a group of positively charged organic polycations that are involved in many biological processes, including binding to nucleic acids, stabilizing membranes, and stimulating several enzymes [PMID 3157043, 4873311, 1409623, 2185470]. While it is clear that polyamines are essential for normal cell growth, we still do not fully understand their specific molecular functions in vivo [PMID 3157043]. putrescine and spermidine are found in all life forms, and spermine is found mostly in eukaryotes. In plants, the biosynthesis of polyamines proceeds through N-carbamoylputrescine. The enzyme involved in reaction from N-carbamoylputrescine to putrescine has recently been described [PMID 12435743].
